Hydrogen sulfide biosynthesis in Actinacidiphila rubida

Class: Sulfur metabolism. Proteins placed by automatic annotation (unreviewed entries).

Sub-pathway: sulfite from sulfate
Step 2 of 3: adenylyl-sulfate kinase (EC 2.7.1.25). Genes: cysC (SAMN05216267_10049, A0A1H8FPQ1)
  adenosine 5'-phosphosulfate + ATP = 3'-phosphoadenylyl sulfate + ADP + H(+) [RHEA:24152]
